Regulon: Tp6g33150 targets
Species: Thellungiella parvula
Database: PlantRegMap
Method: promoter motif matches that lie in conserved elements or pass the FunTFBS conservation filter

Targets with a functional binding site (FunTFBS) (13):
Tp1g12610, Tp1g14260, Tp2g01230, Tp2g22640, Tp2g27070, Tp4g25460, Tp4g25470, Tp5g03210, Tp5g33650, Tp6g26010, Tp6g37560, Tp7g33660, Tp7g35900

Targets with a motif in a conserved element (72):
Tp5g09920, Tp6g23170, Tp3g13430, Tp4g29930, Tp3g14510, Tp1g04500, Tp6g00360, Tp5g13170, Tp7g00870, Tp3g18400, Tp5g34940, Tp4g17320, Tp4g23470, Tp6g13070, Tp1g35580, Tp4g15060, Tp7g11550, Tp2g30560, Tp2g30570, Tp4g10570, Tp1g26180, Tp2g23390, Tp1g03540, Tp1g13770, Tp5g35510,
Tp4g08450, Tp1g01050, Tp1g05310, Tp3g18900, Tp1g14560, Tp6g01020, Tp1g05320, Tp2g18370, Tp6g39330, Tp1g23300, Tp5g07810, Tp1g09370, Tp7g21310, Tp1g21430, Tp1g11910, Tp5g09080, Tp1g19890, Tp1g34540, Tp6g15710, Tp1g35740, Tp5g01720, Tp3g07410, Tp6g07390, Tp1g17770, Tp2g29330,
Tp2g22670, Tp5g19590, Tp3g09720, Tp1g17760, Tp3g05260, Tp7g20790, Tp3g03060, Tp3g31520, Tp3g10010, Tp5g20460, Tp6g27590, Tp4g30080, Tp4g25420, Tp3g01570, Tp6g15590, Tp7g11730, Tp1g10670, Tp2g00690, Tp4g30070, Tp1g41930, Tp7g33010, Tp7g28090
